Organism: Cucumis melo

Inferred computationally, by protein orthology, from the curated rice pathway; names of forms and residue numbers follow that pathway's proteins.

Steps (the source gives no order):

Step 1: dihydrokaempferol + NADPH + H+ + O2 -> dihydroquercetin + NADP+ + H2O
dihydrokaempferol + NADPH + H+ + O2 -> dihydroquercetin + NADP+ + H2O
Takes place in: cytosol
Enzyme or catalyst: LOC103494036, flavonoid 3'-monooxygenase activity (EC 1.14.14.82)
Where:
  dihydroquercetin = (+)-taxifolin

Step 2: eriodictyol+O2+alpha-ketoglutarate->dihydroquercetin+CO2+succinate
eriodictyol + O2 + 2OG -> dihydroquercetin + CO2 + SUCCA
Takes place in: cytosol
Enzyme or catalyst: MELO3C031936.2, flavanone 3-dioxygenase activity (EC 1.14.11.9)
Where:
  2OG = 2-oxoglutarate(2-)
  SUCCA = succinate(2-)

Genes (2): LOC103494036, MELO3C031936.2

These steps make up the pathway: Leucopelargonidin and leucocyanidin biosynthesis
Plant Reactome R-CML-1119415

Part of: Secondary metabolism